A KEGG organism pathway
Organism: Xenorhabdus bovienii CS03 (Prokaryotes > Bacteria > Enterobacteria > Xenorhabdus)
Derived from the reference map by orthology, which does not show that the pathway is active here.

## Reactions
- UDP-alpha-D-galactose <=> UDP-glucose. UDP-glucose <=> UDP-alpha-D-galactose (R00291, EC 5.1.3.2). Catalysed by UDP-glucose 4-epimerase: galE (XBW1_3936).
- D-Tagatose 6-phosphate <=> D-Tagatose 1,6-bisphosphate. D-Tagatose 6-phosphate + ATP <=> D-Tagatose 1,6-bisphosphate + ADP (R03236, EC 2.7.1.11). Catalysed by 6-phosphofructokinase 1: pfkA (XBW1_4649).
- D-Tagatose 6-phosphate <=> D-Tagatose 1,6-bisphosphate. CTP + D-Tagatose 6-phosphate <=> CDP + D-Tagatose 1,6-bisphosphate (R03237, EC 2.7.1.11). Catalysed by 6-phosphofructokinase 1: pfkA.
- D-Tagatose 6-phosphate <=> D-Tagatose 1,6-bisphosphate. UTP + D-Tagatose 6-phosphate <=> UDP + D-Tagatose 1,6-bisphosphate (R03238, EC 2.7.1.11). Catalysed by 6-phosphofructokinase 1: pfkA.
- D-Tagatose 6-phosphate <=> D-Tagatose 1,6-bisphosphate. ITP + D-Tagatose 6-phosphate <=> IDP + D-Tagatose 1,6-bisphosphate (R03239, EC 2.7.1.11). Catalysed by 6-phosphofructokinase 1: pfkA.
- D-Glucose 1-phosphate <=> UDP-glucose. UTP + D-Glucose 1-phosphate <=> Diphosphate + UDP-glucose (R00289, EC 2.7.7.9). Catalysed by UTP--glucose-1-phosphate uridylyltransferase: galU (XBW1_2228).
- D-Glucose 1-phosphate <=> alpha-D-Glucose 6-phosphate (R00959, EC 5.4.2.2). Catalysed by phosphoglucomutase: pgm (XBW1_3512).

## Compounds on the reference map, across all species
UDP-glucose; D-Glucose; UDP-alpha-D-galactose; D-Fructose 6-phosphate; Sucrose; D-Fructose; D-Glucose 1-phosphate; Glycerone phosphate; Glycerol; D-Glyceraldehyde 3-phosphate; D-Galactose; myo-Inositol; D-Mannose; Lactose; alpha-D-Glucose; alpha-D-Galactose 1-phosphate; Raffinose; D-Glyceraldehyde; alpha-D-Glucose 6-phosphate; D-Sorbitol; D-Tagatose; D-Galactonate; alpha-D-Galactose; D-Tagatose 6-phosphate; D-Galactose 6-phosphate; N-Acetyl-D-galactosamine; 2-Dehydro-3-deoxy-D-galactonate; alpha-D-Galactosyl-(1->3)-1D-myo-inositol; 2-Dehydro-3-deoxy-6-phospho-D-galactonate; Stachyose; Galactitol; D-Galactosamine; D-Galactono-1,5-lactone; D-Galactono-1,4-lactone; UDP-alpha-D-galactofuranose; D-Tagatose 1,6-bisphosphate; Lactose 6'-phosphate; Melibiitol; Epimelibiose; 3-beta-D-Galactosyl-sn-glycerol; Melibiose; D-Gal alpha 1->6D-Gal alpha 1->6D-Glucose; Galactan; Galactitol 1-phosphate; N-Acetyl-D-galactosamine 6-phosphate; D-Galactosamine 6-phosphate

This pathway is Galactose metabolism - Xenorhabdus bovienii CS03.
KEGG pathway xbv00052
Class: Metabolism > Carbohydrate metabolism

## Related pathways
- Glycolysis / Gluconeogenesis; Pentose phosphate pathway; Pentose and glucuronate interconversions; Fructose and mannose metabolism; Amino sugar and nucleotide sugar metabolism
